Organism: Prunella fulvescens. Proteins placed by automatic annotation (unreviewed entries).

Sub-pathway: phosphatidylcholine from phosphocholine
Step 1 of 2: choline-phosphate cytidylyltransferase (EC 2.7.7.15). Genes: Pcyt1b (PRUFUL_R06631, A0A7L2ZM04), Pcyt1a (PRUFUL_R07778, A0A7L3A0K6)
  phosphocholine + CTP + H(+) = CDP-choline + diphosphate [RHEA:18997]

Not placed at a step:
Member. Genes: Pemt (PRUFUL_R08322, A0A7L3A0U1)
  1,2-di-(9Z-octadecenoyl)-sn-glycero-3-phospho-N,N-dimethylethanolamine + S-adenosyl-L-methionine = 1,2-di-(9Z-octadecenoyl)-sn-glycero-3-phosphocholine + S-adenosyl-L-homocysteine + H(+) [RHEA:70623]
  1,2-di-(9Z,12Z,15Z-octadecatrienoyl)-sn-glycero-3-phospho-N-methylethanolamine + S-adenosyl-L-methionine = 1,2-di-(9Z,12Z,15Z-octadecatrienoyl)-sn-glycero-3-phospho-N,N-dimethylethanolamine + S-adenosyl-L-homocysteine + H(+) [RHEA:70755]
  1-hexadecanoyl-2-(4Z,7Z,10Z,13Z,16Z,19Z-docosahexaenoyl)-sn-glycero-3-phosphoethanolamine + S-adenosyl-L-methionine = 1-hexadecanoyl-2-(4Z,7Z,10Z,13Z,16Z,19Z-docosahexaenoyl)-sn-glycero-3-phospho-N-methylethanolamine + S-adenosyl-L-homocysteine + H(+) [RHEA:70763]
  1,2-di-(9Z,12Z,15Z-octadecatrienoyl)-sn-glycero-3-phospho-N,N-dimethylethanolamine + S-adenosyl-L-methionine = 1,2-di-(9Z,12Z,15Z-octadecatrienoyl)-sn-glycero-3-phosphocholine + S-adenosyl-L-homocysteine + H(+) [RHEA:70759]
  1,2-di-(9Z,12Z,15Z-octadecatrienoyl)-sn-glycero-3-phosphoethanolamine + S-adenosyl-L-methionine = 1,2-di-(9Z,12Z,15Z-octadecatrienoyl)-sn-glycero-3-phospho-N-methylethanolamine + S-adenosyl-L-homocysteine + H(+) [RHEA:70751]
  1,2-di-(9Z-octadecenoyl)-sn-glycero-3-phospho-N-methylethanolamine + S-adenosyl-L-methionine = 1,2-di-(9Z-octadecenoyl)-sn-glycero-3-phospho-N,N-dimethylethanolamine + S-adenosyl-L-homocysteine + H(+) [RHEA:46112]
  1,2-di-(9Z,12Z-octadecadienoyl)-sn-glycero-3-phospho-N-methylethanolamine + S-adenosyl-L-methionine = 1,2-di-(9Z,12Z-octadecadienoyl)-sn-glycero-3-phospho-N,N-dimethylethanolamine + S-adenosyl-L-homocysteine + H(+) [RHEA:70743]
  1,2-di-(9Z,12Z-octadecadienoyl)-sn-glycero-3-phospho-N,N-dimethylethanolamine + S-adenosyl-L-methionine = 1,2-di-(9Z,12Z-octadecadienoyl)-sn-glycero-3-phosphocholine + S-adenosyl-L-homocysteine + H(+) [RHEA:70747]
  1,2-di-(9Z,12Z-octadecadienoyl)-sn-glycero-3-phosphoethanolamine + S-adenosyl-L-methionine = 1,2-di-(9Z,12Z-octadecadienoyl)-sn-glycero-3-phospho-N-methylethanolamine + S-adenosyl-L-homocysteine + H(+) [RHEA:70739]
  1-hexadecanoyl-2-(4Z,7Z,10Z,13Z,16Z,19Z-docosahexaenoyl)-sn-glycero-3-phospho-N,N-dimethylethanolamine + S-adenosyl-L-methionine = 1-hexadecanoyl-2-(4Z,7Z,10Z,13Z,16Z,19Z-docosahexaenoyl)-sn-glycero-3-phosphocholine + S-adenosyl-L-homocysteine + H(+) [RHEA:70771]
  1,2-di-(9Z-octadecenoyl)-sn-glycero-3-phosphoethanolamine + S-adenosyl-L-methionine = 1,2-di-(9Z-octadecenoyl)-sn-glycero-3-phospho-N-methylethanolamine + S-adenosyl-L-homocysteine + H(+) [RHEA:70619]
  1-hexadecanoyl-2-(4Z,7Z,10Z,13Z,16Z,19Z-docosahexaenoyl)-sn-glycero-3-phospho-N-methylethanolamine + S-adenosyl-L-methionine = 1-hexadecanoyl-2-(4Z,7Z,10Z,13Z,16Z,19Z-docosahexaenoyl)-sn-glycero-3-phospho-N,N-dimethylethanolamine + S-adenosyl-L-homocysteine + H(+) [RHEA:70767]

Pathway: phosphatidylcholine biosynthesis (phospholipid metabolism) in Prunella fulvescens.
